Sulfur metabolism in Felis catus
Subsystem of 9685 (GEMsforTrophicLevels), a genome-scale metabolic model of Felis catus. It holds 9 reactions and 9 genes.

1. HMR_3861, EC 2.6.1.1
   3-sulfinoalanine + AKG + H+ => 3-sulfinylpyruvic acid + glutamate  (cytosol)
   Genes: ENSFCAG00000028066

2. HMR_3851
   3-sulfinylpyruvic acid + H2O => H+ + pyruvate + sulfite  (cytosol)

3. HMR_3866
   3-sulfinylpyruvic acid + H2O => H+ + pyruvate + sulfite  (mitochondria)

4. Histamine N-Methyltransferase (HMR_3915), EC 2.1.1.8
   SAM + THF => 5-methyl-THF + SAH  (cytosol)
   Genes: ENSFCAG00000022918

5. HMR_4187, EC 3.1.3.7
   H2O + PAPS => adenylyl sulfate + Pi  (cytosol)
   Genes: ENSFCAG00000026600 or ENSFCAG00000040896
   Evidence: PMID 10224133

6. HMR_4188
   2 H+ + 4 NADPH + PAPS => activated sulphur + 3 H2O + 4 NADP+ + PAP  (cytosol)

7. HMR_4084, EC 3.1.3.7
   H2O + PAP => AMP + Pi  (cytosol)
   Genes: ENSFCAG00000026600 or ENSFCAG00000040896
   Evidence: PMID 10224133

8. S-Adenosyl-L-Methionine:Sarcosine N-Methyltransferase (HMR_4701), EC 1.5.8.4
   dimethylglycine + H+ + SAH => SAM + sarcosine  (cytosol)
   Genes: ENSFCAG00000011882 or ENSFCAG00000015365

9. HMR_4842, EC 1.2.1.5
   SAM => activated methyl group + SAH  (cytosol)
   Genes: ENSFCAG00000005186 or ENSFCAG00000010734 or ENSFCAG00000044091